Riboflavin biosynthesis in Flavobacterium supellecticarium

Class: Cofactor biosynthesis. Proteins placed by automatic annotation (unreviewed entries).

Sub-pathway: 2-hydroxy-3-oxobutyl phosphate from D-ribulose 5-phosphate
Step 1 of 1: 3,4-dihydroxy-2-butanone-4-phosphate synthase (EC 4.1.99.12). Genes: ribB (E6C50_08695, A0A4S4A0J1)
  D-ribulose 5-phosphate = (2S)-2-hydroxy-3-oxobutyl phosphate + formate + H(+) [RHEA:18457]

Sub-pathway: 5-amino-6-(D-ribitylamino)uracil from GTP
Step 2 of 4: diaminohydroxyphosphoribosylaminopyrimidine deaminase (EC 3.5.4.26); 5-amino-6-(5-phosphoribosylamino)uracil reductase (EC 1.1.1.193). Genes: ribD (E6C50_06235, A0A4S3ZZF6)
  2,5-diamino-6-hydroxy-4-(5-phosphoribosylamino)-pyrimidine + H2O + H(+) = 5-amino-6-(5-phospho-D-ribosylamino)uracil + NH4(+) [RHEA:21868]
  5-amino-6-(5-phospho-D-ribitylamino)uracil + NADP(+) = 5-amino-6-(5-phospho-D-ribosylamino)uracil + NADPH + H(+) [RHEA:17845]

Sub-pathway: riboflavin from 2-hydroxy-3-oxobutyl phosphate and 5-amino-6-(D-ribitylamino)uracil
Step 1 of 2: 6,7-dimethyl-8-ribityllumazine synthase (EC 2.5.1.78). Genes: ribH (E6C50_11520, A0A4S3ZWE1)
  (2S)-2-hydroxy-3-oxobutyl phosphate + 5-amino-6-(D-ribitylamino)uracil = 6,7-dimethyl-8-(1-D-ribityl)lumazine + phosphate + 2 H2O + H(+) [RHEA:26152]
